Organism: Mus musculus (translated from human by orthology)
Evidence: text mining, prediction, high-throughput screens or automatic expansion of pathway diagrams; not curated as such by hand

Text-mined or predicted regulation:
Transcription factors without a cited paper, each regulates transcription of [this gene product]: Cebpa, Ctcf, E2f4, Ets1, Foxa1, Gata2, Hnf4a, Spi1, Stat1 [PAZAR, DoRothEA confidence D]; Egr1 [ENCODE-proximal, PAZAR, DoRothEA confidence D]

Target: Ccni
Identifier: Q9Z2V9
Protein name: Cyclin-I